Chorismate biosynthesis in Centipeda artemidis F0399

Class: Metabolic intermediate biosynthesis. Proteins placed by automatic annotation (unreviewed entries).

Sub-pathway: chorismate from D-erythrose 4-phosphate and phosphoenolpyruvate
Step 2 of 7: 3-dehydroquinate synthase (EC 4.2.3.4). Genes: aroB (HMPREF9555_00925, E7N1P0)
  7-phospho-2-dehydro-3-deoxy-D-arabino-heptonate = 3-dehydroquinate + phosphate [RHEA:21968]
Step 3 of 7: 3-dehydroquinate dehydratase (EC 4.2.1.10). Genes: aroQ (HMPREF9555_00274, E7MZY1)
  3-dehydroquinate = 3-dehydroshikimate + H2O [RHEA:21096]
Step 4 of 7: shikimate dehydrogenase (NADP(+)) (EC 1.1.1.25). Genes: aroE (HMPREF9555_00019, E7MZ79)
  shikimate + NADP(+) = 3-dehydroshikimate + NADPH + H(+) [RHEA:17737]
Step 5 of 7: shikimate kinase (EC 2.7.1.71). Genes: aroK (HMPREF9555_00924, E7N1N9)
  shikimate + ATP = 3-phosphoshikimate + ADP + H(+) [RHEA:13121]
Step 6 of 7: 3-phosphoshikimate 1-carboxyvinyltransferase (EC 2.5.1.19). Genes: aroA (HMPREF9555_00163, E7MZM1)
  3-phosphoshikimate + phosphoenolpyruvate = 5-O-(1-carboxyvinyl)-3-phosphoshikimate + phosphate [RHEA:21256]
Step 7 of 7: chorismate synthase (EC 4.2.3.5). Genes: aroC (HMPREF9555_00923, E7N1N8)
  5-O-(1-carboxyvinyl)-3-phosphoshikimate = chorismate + phosphate [RHEA:21020]
